Gut microbiome atlas model msp_1712: Histidine metabolism
Organism: unclassified Clostridiales 3 (metagenomic species pangenome msp_1712)
8 reactions.
The model file names no subsystems; reactions are grouped by the subsystem or pathway that their identifiers have in BiGG, VMH, KEGG or MetaCyc, so a group may be only a fragment of its pathway.

reaction | equation | compartment | EC | gene rule | PMID
1-(5-Phospho-D-ribosyl)-ATP:pyrophosphate phosphoribosyl-transferase | ATP + PRPP → PPi + Phosphoribosyl-ATP | cytosol | 2.4.2.17 | - | -
Phosphoribosyl-ATP pyrophosphohydrolase | H2O + Phosphoribosyl-ATP → PPi + Phosphoribosyl-AMP | cytosol | 3.6.1.31 | - | -
1-(5-phospho-D-ribosyl)-AMP 1,6-hydrolase | H2O + Phosphoribosyl-AMP ⇌ phosphoribosylformiminoaicar-phosphate | cytosol | 3.5.4.19 | - | -
N-(5'-Phospho-D-ribosylformimino)-5-amino-1- | phosphoribosylformiminoaicar-phosphate ⇌ phosphoribulosylformimino-AICAR-phosphate | cytosol | 5.3.1.16 | - | -
Imidazole-glycerol-3-phosphate synthase | L-Glutamine + phosphoribulosylformimino-AICAR-phosphate → L-Glutamate + H+ + D-erythro-imidazol-glycerol-phosphate + AICAR | cytosol | 2.4.2.-, 4.1.3.-, 4.3.2.10 | - | -
5-Amino-2-oxopentanoate:2-oxoglutarate aminotransferase | 2-Oxoglutarate + L-histidinol-phosphate ⇌ L-Glutamate + imidazole acetol-phosphate | cytosol | 2.6.1.9 | - | -
D-erythro-1-(Imidazol-4-yl)glycerol 3-phosphate hydro-lyase | D-erythro-imidazol-glycerol-phosphate → H2O + imidazole acetol-phosphate | cytosol | 4.2.1.19 | - | -
L-Histidinol-phosphate phosphohydrolase | H2O + L-histidinol-phosphate → Phosphate + H+ + L-Histidinol | cytosol | 3.1.3.15 | - | -